Target: Lancl1
Organism: Mus musculus (translated from human by orthology)
Identifier: O89112
Protein name: Glutathione S-transferase LANCL1

Regulation collected from pathway and interaction resources:
- Foxp3 (Forkhead box protein P3) regulates transcription of Lancl1 [HTRIdb; PMID 20554955]